Organism: Micromonospora mirobrigensis. Proteins placed by automatic annotation (unreviewed entries).

Sub-pathway: (S)-malate from fumarate
Step 1 of 1: fumarate hydratase (EC 4.2.1.2). Genes: fumC (GA0070564_106206, A0A1C4ZR53)
  (S)-malate = fumarate + H2O [RHEA:12460]

Sub-pathway: isocitrate from oxaloacetate
Step 1 of 2: citrate synthase (unknown stereospecificity) (EC 2.3.3.16); citrate (Si)-synthase (EC 2.3.3.1). Genes: GA0070564_104343 (A0A1C4YST1)
  oxaloacetate + acetyl-CoA + H2O = citrate + CoA + H(+) [RHEA:16845]
Step 2 of 2: aconitate hydratase (EC 4.2.1.3). Genes: GA0070564_11460 (A0A1C5ANH8)
  citrate = D-threo-isocitrate [RHEA:10336]

Sub-pathway: succinyl-CoA from 2-oxoglutarate (dehydrogenase route)
Step 1 of 1: dihydrolipoyllysine-residue succinyltransferase (EC 2.3.1.61); oxoglutarate dehydrogenase (succinyl-transferring) (EC 1.2.4.2). Genes: GA0070564_103305 (A0A1C4XSS0)
  N(6)-[(R)-dihydrolipoyl]-L-lysyl-[protein] + succinyl-CoA = N(6)-[(R)-S(8)-succinyldihydrolipoyl]-L-lysyl-[protein] + CoA [RHEA:15213]
  N(6)-[(R)-lipoyl]-L-lysyl-[protein] + 2-oxoglutarate + H(+) = N(6)-[(R)-S(8)-succinyldihydrolipoyl]-L-lysyl-[protein] + CO2 [RHEA:12188]

Sub-pathway: succinate from succinyl-CoA (ligase route)
Step 1 of 1: succinate--CoA ligase (ADP-forming) (EC 6.2.1.5); succinate--CoA ligase (GDP-forming) (EC 6.2.1.4). Genes: sucD (GA0070564_103469, A0A1C4Y0R0), sucC (GA0070564_103470, A0A1C4Y1S3)
  succinate + ATP + CoA = succinyl-CoA + ADP + phosphate [RHEA:17661]
  GTP + succinate + CoA = succinyl-CoA + GDP + phosphate [RHEA:22120]

Not placed at a step:
Other members. Genes: GA0070564_1011007 (A0A1C4V7K9)

Pathway: tricarboxylic acid cycle (carbohydrate metabolism) in Micromonospora mirobrigensis.
